MapMan bin: RNA processing > mRNA silencing > miRNA pathway > miRNA nuclease (SDN1)
Species: Ceratophyllum demersum
Database: MapMan bin assignment (PLAZA 5.0)
Identifier: 16.9.2.6
Parent bin: RNA processing > mRNA silencing > miRNA pathway

Genes assigned to this bin (1):
- CDE10G0659
